Organism: Lonicera japonica
Source: MapMan bin assignment (PLAZA 5.0)

Genes assigned to this bin (3):
- Lj9C173G0
- Lj9A422T76
- Lj9C162G1

MapMan bin: RNA biosynthesis > RNA polymerase III-dependent transcription > TFIIIc transcription factor complex > component TFC4/Tau131
Identifier: 15.4.4.4
Parent bin: RNA biosynthesis > RNA polymerase III-dependent transcription > TFIIIc transcription factor complex
